KBase model GCF_001750785.1: Methane metabolism
Organism: Streptomyces rubrolavendulae
3 reactions and 4 genes.
The model file names no subsystems; reactions are grouped by the subsystem or pathway that their identifiers have in BiGG, VMH, KEGG or MetaCyc, so a group may be only a fragment of its pathway.

1. ATP:D-fructose-6-phosphate 1-phosphotransferase (rxn00545_c0), EC 2.7.1.11
   ATP + D-fructose-6-phosphate ⇌ ADP + H+ + D-fructose-1,6-bisphosphate  (cytosol)
   Genes: A4G23_RS02495 and A4G23_RS19790
   KEGG R00756

2. D-Fructose-1,6-bisphosphate 1-phosphohydrolase (rxn00549_c0), EC 3.1.3.11
   H2O + D-fructose-1,6-bisphosphate → Phosphate + D-fructose-6-phosphate  (cytosol)
   Genes: A4G23_RS18265
   KEGG R00762

3. D-fructose-1,6-bisphosphate D-glyceraldehyde-3-phosphate-lyase (glycerone-phosphate-forming) (rxn00786_c0), EC 4.1.2.13
   D-fructose-1,6-bisphosphate ⇌ Glycerone-phosphate + Glyceraldehyde3-phosphate  (cytosol)
   Genes: A4G23_RS14510
   KEGG R01068